F0F1-type ATP synthase (mitochondrial) in Setaria italica

Organism: Setaria italica. PlantSEED functional roles with their genes and reactions; genes were assigned by protein similarity to curated Arabidopsis enzymes.

ATP synthase alpha chain (EC 3.6.3.14)
  genes: Si020734m
  ADP [inside] + Phosphate [inside] + 4 H+ [outside] <=> H2O [inside] + ATP [inside] + 3 H+ [inside]
ATP synthase beta chain (EC 3.6.3.14)
  genes: Si021656m, Si000895m, Si000682m
  ADP [inside] + Phosphate [inside] + 4 H+ [outside] <=> H2O [inside] + ATP [inside] + 3 H+ [inside]
ATP synthase delta' chain (EC 3.6.3.14)
  genes: Si031139m
  ADP [inside] + Phosphate [inside] + 4 H+ [outside] <=> H2O [inside] + ATP [inside] + 3 H+ [inside]
ATP synthase epsilon chain (EC 3.6.3.14)
  genes: Si014525m, Si003517m
  ADP [inside] + Phosphate [inside] + 4 H+ [outside] <=> H2O [inside] + ATP [inside] + 3 H+ [inside]
ATP synthase gamma chain (EC 3.6.3.14)
  genes: Si036593m
  ADP [inside] + Phosphate [inside] + 4 H+ [outside] <=> H2O [inside] + ATP [inside] + 3 H+ [inside]

Class: Energy; Nucleic acids